Protein biosynthesis > ribosome biogenesis > large ribosomal subunit (LSU) > LSU processome > 60S ribosomal subunit cytoplasmic maturation > maturation factor (Sdo1)
Capsicum annuum, MapMan bin assignment (PLAZA 5.0)

Identifier: 17.1.2.2.3.5
Parent bin: Protein biosynthesis > ribosome biogenesis > large ribosomal subunit (LSU) > LSU processome > 60S ribosomal subunit cytoplasmic maturation

Genes assigned to this bin (1):
- CAN.G657.3
